Gluconeogenesis in Streptomyces hundungensis

Class: Carbohydrate biosynthesis. Proteins placed by automatic annotation (unreviewed entries).

Member: phosphoenolpyruvate carboxykinase (GTP) (EC 4.1.1.32). Genes: pckG (DWB77_02957, A0A387HBL2)
  oxaloacetate + GTP = phosphoenolpyruvate + GDP + CO2 [RHEA:10388]
Member: fructose-bisphosphatase (EC 3.1.3.11). Genes: glpX (DWB77_02901, A0A387HES3)
  beta-D-fructose 1,6-bisphosphate + H2O = beta-D-fructose 6-phosphate + phosphate [RHEA:11064]
Member: glucose-6-phosphate isomerase (EC 5.3.1.9). Genes: pgi (DWB77_05802, A0A387HJE2)
  alpha-D-glucose 6-phosphate = beta-D-fructose 6-phosphate [RHEA:11816]
Member: triose-phosphate isomerase (EC 5.3.1.1). Genes: tpiA (DWB77_05798, A0A387HQL0)
  D-glyceraldehyde 3-phosphate = dihydroxyacetone phosphate [RHEA:18585]
